Organism: Physcomitrella patens

Inferred computationally, by protein orthology, from the curated rice pathway; names of forms and residue numbers follow that pathway's proteins.

Steps in order, forming a cycle whose starting point here is arbitrary:

Step 1. oxaloacetate + acetyl-CoA + H2O => citrate + CoA-SH
Equation: OA + Ac-CoA + H2O => CIT + CoA-SH
Compartment: mitochondrial matrix
Catalysed by: Homologues of citrate synthase (LOC_OS02G10070.1), obsolete citrate (Si)-synthase activity (EC 2.3.3.1)
Where:
  OA = oxaloacetate(2-)
  Ac-CoA = acetyl-CoA(4-)
  CIT = citrate(3-)
  CoA-SH = coenzyme A(4-)
  Homologues of citrate synthase (LOC_OS02G10070.1) = any of Pp3c1_40030, Pp3c12_7330, LOC112290662
Follows, from another pathway: pyruvate + CoA-SH + NAD+ => acetyl-CoA + CO2 + NADH + H+
Leads to: step 2

Step 2. citrate <=> isocitrate
Equation: CIT => ISCIT
Compartment: mitochondrial matrix
Catalysed by: Homologues of aconitate hydratase 1 (LOC_OS08G09200.1), aconitate hydratase activity (EC 4.2.1.3)
Where:
  ISCIT = D-threo-isocitrate(3-)
  Homologues of aconitate hydratase 1 (LOC_OS08G09200.1) = any of LOC112292402, LOC112292378, LOC112286643, LOC112279919
Leads to: step 3

Step 3. isocitrate + NAD+ => 2-oxoglutarate + CO2 + NADH + H+
Equation: ISCIT + NAD+ => 2OG + CO2 + NADH + H+
Compartment: mitochondrial matrix
Catalysed by: IDH (NAD) complex, isocitrate dehydrogenase (NAD+) activity (EC 1.1.1.41)
Where:
  2OG = 2-oxoglutarate(2-)
  IDH (NAD) complex = complex of Homologues of IDH (NAD) r2 (LOC_OS04G40310.1, Homologues of IDH (NAD) c (LOC_OS01G16900.1)
  Homologues of IDH (NAD) r2 (LOC_OS04G40310.1 = any of LOC112286085, LOC112273012, LOC112276969
  Homologues of IDH (NAD) c (LOC_OS01G16900.1) = any of LOC112292348, LOC112286339, LOC112286491
Leads to: step 4

Step 4. 2-oxoglutarate + coA-SH + NAD+ => succinyl-CoA + CO2 + NADH + H+
Equation: 2OG + CoA-SH + NAD+ => SUCC-CoA + CO2 + NADH + H+
Compartment: mitochondrial matrix
Catalysed by: OGDH complex, obsolete oxoglutarate dehydrogenase (NAD+) activity (EC 1.2.1.105)
Where:
  SUCC-CoA = succinyl-CoA(5-)
  OGDH complex = complex of Homologues of 2-oxoglutarate dehydrogenase E1 component putative 2, Homologues of 2-oxoglutarate dehydrogenase E2 component putative, Homologues of LPDE3-1 (LOC_OS01G22520.1)
  Homologues of 2-oxoglutarate dehydrogenase E1 component putative 2 = any of LOC112275989, LOC112283994, LOC112283553
  Homologues of 2-oxoglutarate dehydrogenase E2 component putative = any of Pp3c7_22120, LOC112282336
  Homologues of LPDE3-1 (LOC_OS01G22520.1) = any of LPDE3-1 (LOC_OS01G22520.1) (Pp3c14_26780), LPDE3-1 (LOC_OS01G22520.1) (LOC112294508)
Leads to: step 5

Step 5. succinyl-CoA + ADP + orthophosphate => succinate + ATP + CoA-SH
Equation: SUCC-CoA + ADP + Pi => SUCCA + ATP + CoA-SH
Compartment: mitochondrial matrix
Catalysed by: SCS dimer, succinate-CoA ligase (ADP-forming) activity (EC 6.2.1.5)
Where:
  SUCCA = succinate(2-)
  SCS dimer = complex of Homologues of SCS alpha (LOC_OS07G38970.1), LOC112273605
  Homologues of SCS alpha (LOC_OS07G38970.1) = any of LOC112291887, LOC112287756
Leads to: step 6

Step 6. succinate + ubiquinone => fumarate + ubiquinol
Equation: SUCCA [mitochondrial matrix] + CoQ [mitochondrial inner membrane] => FUMA [mitochondrial matrix] + QH2 [mitochondrial inner membrane]
Catalysed by: SDH complex [mitochondrial inner membrane], succinate dehydrogenase (quinone) activity (EC 1.3.5.1)
Where:
  CoQ = coenzyme Q10
  FUMA = fumarate(2-)
  QH2 = ubiquinol
  SDH complex = complex of Homologues of SDH1 (LOC_OS07G04240.1), LOC112289680, Ghost homologue of SDH3 subunits, Ghost homologue of SDH4 (LOC_Os01g70980)
  Homologues of SDH1 (LOC_OS07G04240.1) = any of LOC112278452, LOC112283658
Leads to: step 7

Step 7. fumarate + H2O <=> malate
Equation: FUMA + H2O => MAL
Compartment: mitochondrial matrix
Catalysed by: Homologues of FUM1 (LOC_Os03g21950.1), fumarate hydratase activity (EC 4.2.1.2)
Where:
  MAL = (S)-malate(2-)
  Homologues of FUM1 (LOC_Os03g21950.1) = any of LOC112276185, LOC112273038
Leads to: step 8, step 9

Step 8. malate + NAD+ <=> oxaloacetate + NADH + H+
Equation: MAL + NAD+ => OA + NADH + H+
Compartment: mitochondrial matrix
Catalysed by: Homologues of MDH1 (LOC_OS01G46070.1), L-malate dehydrogenase (NAD+) activity (EC 1.1.1.37)
Where:
  Homologues of MDH1 (LOC_OS01G46070.1) = any of LOC112290003, LOC112285379, LOC112280991
Leads to: step 1

Step 9. MAL [mitochondrial matrix]->PYR [mitochondrial matrix]
Equation: MAL + NAD+ => PYR + NADH + H+ + CO2
Compartment: mitochondrial matrix
Catalysed by: Homologues of Malate dehydrogenase (decarboxylating) (LOC_Os10g35960), malate dehydrogenase (decarboxylating) (NAD+) activity (EC 1.1.1.39)
Where:
  PYR = pyruvate
  Homologues of Malate dehydrogenase (decarboxylating) (LOC_Os10g35960) = any of LOC112288778, Pp3c7_5170

Genes (33): LOC112273012, LOC112273038, LOC112273605, LOC112275989, LOC112276185, LOC112276969, LOC112278452, LOC112279919, LOC112280991, LOC112282336, LOC112283553, LOC112283658, LOC112283994, LOC112285379, LOC112286085, LOC112286339, LOC112286491, LOC112286643, LOC112287756, LOC112288778, LOC112289680, LOC112290003, LOC112290662, LOC112291887, LOC112292348, LOC112292378, LOC112292402, LOC112294508, Pp3c12_7330, Pp3c14_26780, Pp3c1_40030, Pp3c7_22120, Pp3c7_5170

Name of the pathway: TCA cycle (plant)
Plant Reactome R-PPA-1119533; GO: tricarboxylic acid cycle (GO:0006099)

Parent pathway: Generation of precursor metabolites and energy